Organism: Hordeum vulgare
Source: MapMan bin assignment (PLAZA 5.0)

Genes assigned to this bin (1):
- Horvu_MOREX_4H01G120000

MapMan bin: Cell cycle organisation > DNA replication > elongation > DNA polymerase delta complex > component POLD1
Identifier: 13.2.3.2.1
Parent bin: Cell cycle organisation > DNA replication > elongation > DNA polymerase delta complex
